Phosphatidylglycerol biosynthesis in Carnobacterium maltaromaticum LMA28

Class: Phospholipid metabolism. Proteins placed by automatic annotation (unreviewed entries).

Sub-pathway: phosphatidylglycerol from CDP-diacylglycerol
Step 1 of 2: CDP-diacylglycerol--glycerol-3-phosphate 1-phosphatidyltransferase (EC 2.7.8.5). Genes: pgsA (BN424_2099, K8E4T0)
  a CDP-1,2-diacyl-sn-glycerol + sn-glycerol 3-phosphate = a 1,2-diacyl-sn-glycero-3-phospho-(1'-sn-glycero-3'-phosphate) + CMP + H(+) [RHEA:12593]
